Cysteine and methionine metabolism - Clostridium cochlearium
KEGG pathway ccoh00270
Organism: Clostridium cochlearium (Prokaryotes > Bacteria > Clostridia > Clostridium)
Genes are placed on KEGG's reference pathway by orthology. The organism may not use every step.
Class: Metabolism > Amino acid metabolism

Cysteine and methionine are sulfur-containing amino acids. Cysteine is synthesized from serine through different pathways in different organism groups. In bacteria and plants, cysteine is converted from serine (via acetylserine) by transfer of hydrogen sulfide. In animals, methionine-derived homocysteine is used as sulfur source and its condensation product with serine (cystathionine) is converted to cysteine. Cysteine is metabolized to pyruvate in multiple routes. Methionine is an essential amino acid, which animals cannot synthesize. In bacteria and plants, methionine is synthesized from aspartate. S-Adenosylmethionine (SAM), synthesized from methionine and ATP, is a methyl group donor in many important transfer reactions including DNA methylation for regulation of gene expression. SAM may also be used to regenerate methionine in the methionine salvage pathway.

Cysteine biosynthesis, serine => cysteine (module M00021, complete in this genome):
(1) L-Serine <=> O-Acetyl-L-serine. L-Serine + Acetyl-CoA <=> O-Acetyl-L-serine + CoA (R00586, EC 2.3.1.30). Catalysed by serine O-acetyltransferase: cysE (SAMEA4530647_0219).
(2) O-Acetyl-L-serine + Hydrogen sulfide => L-Cysteine. O-Acetyl-L-serine + Hydrogen sulfide <=> L-Cysteine + Acetate (R00897, EC 2.5.1.47). Catalysed by cysteine synthase: cysK1 (SAMEA4530647_1167).

Methionine biosynthesis, aspartate => homoserine => methionine (module M00017, partly present):
(1) L-Aspartate => 4-Phospho-L-aspartate. ATP + L-Aspartate <=> ADP + 4-Phospho-L-aspartate (R00480, EC 2.7.2.4). Catalysed by aspartate kinase: lysC_1 (SAMEA4530647_1103), lysC_2 (SAMEA4530647_2026).
(2) 4-Phospho-L-aspartate => L-Aspartate 4-semialdehyde. L-Aspartate 4-semialdehyde + Orthophosphate + NADP+ <=> 4-Phospho-L-aspartate + NADPH + H+ (R02291, EC 1.2.1.11). Catalysed by aspartate-semialdehyde dehydrogenase: asd (SAMEA4530647_1966).
(3) L-Aspartate 4-semialdehyde <=> L-Homoserine. L-Homoserine + NAD+ <=> L-Aspartate 4-semialdehyde + NADH + H+ (R01773, EC 1.1.1.3). Catalysed by homoserine dehydrogenase: hom_1 (SAMEA4530647_0742), hom_2 (SAMEA4530647_2025). Alternatively: L-Homoserine + NADP+ <=> L-Aspartate 4-semialdehyde + NADPH + H+ (R01775, EC 1.1.1.3). Catalysed by homoserine dehydrogenase: hom_1, hom_2.
(4) L-Homoserine <=> O-Succinyl-L-homoserine. Reaction R01777. No gene is listed for this step.
(5) O-Succinyl-L-homoserine => L-Cystathionine. Reaction R03260. No gene is listed for this step.
(6) From the product of step 3: L-Homoserine => O-Phospho-L-homoserine. ATP + L-Homoserine <=> ADP + O-Phospho-L-homoserine (R01771, EC 2.7.1.39). Catalysed by homoserine kinase: thrB (SAMEA4530647_2027).
(7) O-Phospho-L-homoserine => L-Cystathionine. Reaction R13363. No gene is listed for this step.
(8) L-Cystathionine => L-Homocysteine. L-Cystathionine + H2O <=> L-Homocysteine + Ammonia + Pyruvate (R01286, EC 4.4.1.13). Catalysed by cysteine-S-conjugate beta-lyase: patB (SAMEA4530647_0680).
(9) L-Homocysteine => L-Methionine. 5-Methyltetrahydrofolate + L-Homocysteine <=> Tetrahydrofolate + L-Methionine (R00946, EC 2.1.1.13). Catalysed by 5-methyltetrahydrofolate--homocysteine methyltransferase: metH (SAMEA4530647_1576).

Cysteine biosynthesis, methionine => cysteine (module M00609, partly present):
(1) L-Methionine => S-Adenosyl-L-methionine. Orthophosphate + Diphosphate + S-Adenosyl-L-methionine <=> ATP + L-Methionine + H2O (R00177, EC 2.5.1.6). Catalysed by S-adenosylmethionine synthetase: metK (SAMEA4530647_0183).
(2) S-Adenosyl-L-methionine => S-Adenosyl-L-homocysteine. Reaction R10404. No gene is listed for this step.
(3) S-Adenosyl-L-homocysteine => S-Ribosyl-L-homocysteine. S-Adenosyl-L-homocysteine + H2O <=> S-Ribosyl-L-homocysteine + Adenine (R00194, EC 3.2.2.9). Catalysed by adenosylhomocysteine nucleosidase: mtnN (SAMEA4530647_1388).
(4) S-Ribosyl-L-homocysteine => L-Homocysteine. S-Ribosyl-L-homocysteine <=> (S)-4,5-Dihydroxypentane-2,3-dione + L-Homocysteine (R01291, EC 4.4.1.21). Catalysed by S-ribosylhomocysteine lyase: luxS (SAMEA4530647_1143).
(5) L-Homocysteine => L-Cystathionine. Reaction R10305. No gene is listed for this step.
(6) L-Cystathionine <=> L-Cysteine. Reaction R01001. No gene is listed for this step.

Further reactions:
  S-Adenosyl-L-methionine => S-Adenosylmethioninamine. S-Adenosyl-L-methionine + H+ <=> S-Adenosylmethioninamine + CO2 (R00178, EC 4.1.1.50). Catalysed by S-adenosylmethionine decarboxylase: speH (SAMEA4530647_1132).
  S-Adenosylmethioninamine => 5'-Methylthioadenosine. S-Adenosylmethioninamine + Putrescine <=> 5'-Methylthioadenosine + Spermidine (R01920, EC 2.5.1.16). Catalysed by spermidine synthase: speE (SAMEA4530647_1919).
  5'-Methylthioadenosine => 5-Methylthio-D-ribose. 5'-Methylthioadenosine + H2O <=> Adenine + 5-Methylthio-D-ribose (R01401, EC 3.2.2.9). Catalysed by adenosylhomocysteine nucleosidase: mtnN.
  S-Adenosyl-L-methionine => S-Adenosyl-L-homocysteine. S-Adenosyl-L-methionine + DNA cytosine <=> S-Adenosyl-L-homocysteine + 5-Methylcytosine in DNA (R04858, EC 2.1.1.37). Catalysed by DNA (cytosine-5)-methyltransferase 1: hhaIM (SAMEA4530647_1687).
  L-Methionine => Methanethiol. L-Methionine + H2O <=> Methanethiol + Ammonia + 2-Oxobutanoate (R00654, EC 4.4.1.11). Catalysed by methionine-gamma-lyase: megL_1 (SAMEA4530647_1478), megL_2 (SAMEA4530647_2231).
  5'-Methylthioadenosine => 5'-S-Methyl-5'-thioinosine. 5'-Methylthioadenosine + H2O <=> 5'-S-Methyl-5'-thioinosine + Ammonia (R09660, EC 3.5.4.31). Catalysed by 5-methylthioadenosine/S-adenosylhomocysteine deaminase: mtaD (SAMEA4530647_1908).
  S-Inosyl-L-homocysteine => S-Adenosyl-L-homocysteine. S-Adenosyl-L-homocysteine + H2O <=> S-Inosyl-L-homocysteine + Ammonia (R00193, EC 3.5.4.28). Catalysed by 5-methylthioadenosine/S-adenosylhomocysteine deaminase: mtaD.
  2-Oxobutanoate <=> (S)-2-Aminobutanoate. (S)-2-Aminobutanoate + 2-Oxoglutarate <=> 2-Oxobutanoate + L-Glutamate (R10991, EC 2.6.1.42). Catalysed by branched-chain amino acid aminotransferase: ilvE (SAMEA4530647_1523).
  L-Cysteine <=> Pyruvate. L-Cysteine + H2O <=> Hydrogen sulfide + Pyruvate + Ammonia (R00782, EC 4.4.1.13). Catalysed by cysteine-S-conjugate beta-lyase: patB.
  3-Sulfino-L-alanine => 3-Sulfinylpyruvate. 3-Sulfino-L-alanine + 2-Oxoglutarate <=> 3-Sulfinylpyruvate + L-Glutamate (R02619, EC 2.6.1.1). Catalysed by aspartate aminotransferase: SAMEA4530647_1114, SAMEA4530647_1129.
  Mercaptopyruvate => 3-Mercaptolactate. 3-Mercaptolactate + NAD+ <=> Mercaptopyruvate + NADH + H+ (R03104, EC 1.1.1.27). Catalysed by L-lactate dehydrogenase: ldh (SAMEA4530647_1755).
  L-Cysteine <=> Mercaptopyruvate. L-Cysteine + 2-Oxoglutarate <=> Mercaptopyruvate + Glutamate (R00896, EC 2.6.1.1). Catalysed by aspartate aminotransferase: SAMEA4530647_1114, SAMEA4530647_1129.
  L-Cysteate <=> 3-Sulfopyruvate. L-Cysteate + 2-Oxoglutarate <=> 3-Sulfopyruvate + L-Glutamate (R02433, EC 2.6.1.1). Catalysed by aspartate aminotransferase: SAMEA4530647_1114, SAMEA4530647_1129.
  L-Cystine => Thiocysteine. L-Cystine + H2O <=> Pyruvate + Ammonia + Thiocysteine (R02408, EC 4.4.1.13). Catalysed by cysteine-S-conjugate beta-lyase: patB.
  L-Serine => Dehydroalanine. L-Serine <=> Dehydroalanine + H2O (R00590, EC 4.3.1.17). Catalysed by L-serine dehydratase: sdhB (SAMEA4530647_1743), sdhA (SAMEA4530647_1744).
  3-Phosphonooxypyruvate <=> 3-Phospho-D-glycerate. 3-Phospho-D-glycerate + NAD+ <=> 3-Phosphonooxypyruvate + NADH + H+ (R01513, EC 1.1.1.95). Catalysed by D-3-phosphoglycerate dehydrogenase / 2-oxoglutarate reductase: serA (SAMEA4530647_0585).
  O-Phospho-L-serine => L-Cysteine. O-Phospho-L-serine + Hydrogen sulfide <=> L-Cysteine + Orthophosphate (R07274, EC 2.5.1.47). Catalysed by cysteine synthase: cysK1.

Modules complete in this genome:
  Cysteine biosynthesis, serine => cysteine (M00021)
